ccrgem Chondrus 1.3: stigma estolide biosynthesis
Organism: Chondrus crispus
3 reactions and 10 genes.

reaction | equation | compartment | EC | gene rule | PMID
glycerol-3-phosphate acyltransferase | 18-hydroxyoleoyl-CoA + sn-glycerol 3-phosphate => 1-[18-hydroxyoleyl]-2-lyso-phosphatidate + CoA | cytosol | - | (CHC_T00008773001) or (CHC_T00008773001_1) | -
Lysophosphatidic acid acyltransferase | 18-hydroxylinoleoyl-CoA + 1-[18-hydroxyoleyl]-2-lyso-phosphatidate => CoA + 1-[18-hydroxyoeoyl]-2-[18-hydroxy-lioleoyl]-sn-glycerol 3-phosphate | cytosol | - | (CHC_T00009396001_1) or (CHC_T00008713001_1) or (CHC_T00009396001) or (CHC_T00009195001) or (CHC_T00008325001) or (CHC_T00008713001) or (CHC_T00008526001) | -
RXN-16121 | 1-[18-hydroxyoeoyl]-2-[18-hydroxy-lioleoyl]-sn-glycerol 3-phosphate + H2O => 1-[18-hydroxyoeoyl]-2-[18-hydroxy-lioleoyl]-sn-glycerol + phosphate | cytosol | - | CHC_T00009530001_1 | -

Genes: CHC_T00009530001_1, CHC_T00009396001_1, CHC_T00008713001_1, CHC_T00009396001, CHC_T00009195001, CHC_T00008325001, CHC_T00008713001, CHC_T00008526001, CHC_T00008773001, CHC_T00008773001_1